Biotin metabolism in Neisseria bacilliformis ATCC BAA 1200
Subsystem of AGORA2 Neisseria bacilliformis ATCC BAA 1200, a genome-scale metabolic model of Neisseria bacilliformis ATCC BAA 1200, version 2.01. It holds 4 reactions and 5 genes.
Reactions are grouped by the subsystem they have in other AGORA2 strains.

reaction | equation | compartment | EC | gene rule | PMID
adenosylmethionine-8-amino-7-oxononanoate transaminase | 8-Amino-7-oxononanoate + S-Adenosyl-L-methionine <-> S-Adenosyl-4-methylthio-2-oxobutanoate + 7,8-Diaminononanoate | cytoplasm | 2.6.1.62 | HMPREF9123_RS11135 | -
dethiobiotin synthase | ATP + CO2 + 7,8-Diaminononanoate -> ADP + Dethiobiotin + 3 H+ + phosphate | cytoplasm | 6.3.3.3 | HMPREF9123_RS11140 | -
Biotin synthase | S-Adenosyl-L-methionine + Dethiobiotin + Sulfur -> Biotin + 5-Deoxyadenosine + H+ + L-methionine | cytoplasm | 2.8.1.6 | HMPREF9123_RS03735 | -
biotin-carboxyl-carrier-protein:carbon-dioxide ligase (ADP-forming) | Holocarboxylase (biotin covalent bound to Lys residue of apoC) + ATP + Bicarbonate -> ADP + Carboxybiotin-carboxyl-carrier protein + H+ + phosphate | cytoplasm | - | HMPREF9123_RS04875 and unknown genes and HMPREF9123_RS04865 | -